Organism: Fragaria vesca
Source: PlantRegMap
Method: promoter motif matches that lie in conserved elements or pass the FunTFBS conservation filter

Targets with a functional binding site (FunTFBS) (14):
gene06526-v1.0-hybrid, gene28767-v1.0-hybrid, gene22210-v1.0-hybrid, gene06655-v1.0-hybrid, gene10992-v1.0-hybrid, gene08383-v1.0-hybrid, gene23805-v1.0-hybrid, gene20776-v1.0-hybrid, gene09573-v1.0-hybrid, gene13863-v1.0-hybrid, gene23331-v1.0-hybrid, gene05165-v1.0-hybrid, gene22847-v1.0-hybrid, gene12961-v1.0-hybrid

Targets with a motif in a conserved element (92):
gene00139-v1.0-hybrid, gene00416-v1.0-hybrid, gene00700-v1.0-hybrid, gene00899-v1.0-hybrid, gene01689-v1.0-hybrid, gene02066-v1.0-hybrid, gene02077-v1.0-hybrid, gene02212-v1.0-hybrid, gene02497-v1.0-hybrid, gene02685-v1.0-hybrid, gene04328-v1.0-hybrid, gene04400-v1.0-hybrid, gene04523-v1.0-hybrid, gene05566-v1.0-hybrid, gene05567-v1.0-hybrid, gene06116-v1.0-hybrid, gene07503-v1.0-hybrid, gene07945-v1.0-hybrid, gene07981-v1.0-hybrid, gene08769-v1.0-hybrid, gene08780-v1.0-hybrid, gene09071-v1.0-hybrid, gene09355-v1.0-hybrid, gene09425-v1.0-hybrid, gene09435-v1.0-hybrid,
gene09436-v1.0-hybrid, gene09632-v1.0-hybrid, gene09635-v1.0-hybrid, gene10188-v1.0-hybrid, gene10189-v1.0-hybrid, gene11227-v1.0-hybrid, gene11378-v1.0-hybrid, gene11464-v1.0-hybrid, gene11733-v1.0-hybrid, gene11884-v1.0-hybrid, gene12231-v1.0-hybrid, gene12345-v1.0-hybrid, gene12578-v1.0-hybrid, gene12590-v1.0-hybrid, gene12595-v1.0-hybrid, gene13276-v1.0-hybrid, gene13627-v1.0-hybrid, gene13850-v1.0-hybrid, gene13977-v1.0-hybrid, gene14666-v1.0-hybrid, gene14674-v1.0-hybrid, gene14884-v1.0-hybrid, gene16260-v1.0-hybrid, gene16396-v1.0-hybrid, gene16533-v1.0-hybrid,
gene16614-v1.0-hybrid, gene16830-v1.0-hybrid, gene16841-v1.0-hybrid, gene17055-v1.0-hybrid, gene17255-v1.0-hybrid, gene18328-v1.0-hybrid, gene18439-v1.0-hybrid, gene18444-v1.0-hybrid, gene18501-v1.0-hybrid, gene18551-v1.0-hybrid, gene19004-v1.0-hybrid, gene19567-v1.0-hybrid, gene20028-v1.0-hybrid, gene20686-v1.0-hybrid, gene21684-v1.0-hybrid, gene21887-v1.0-hybrid, gene23039-v1.0-hybrid, gene23902-v1.0-hybrid, gene26179-v1.0-hybrid, gene26385-v1.0-hybrid, gene26665-v1.0-hybrid, gene26666-v1.0-hybrid, gene27196-v1.0-hybrid, gene27359-v1.0-hybrid, gene27360-v1.0-hybrid,
gene27752-v1.0-hybrid, gene28385-v1.0-hybrid, gene28394-v1.0-hybrid, gene28622-v1.0-hybrid, gene28639-v1.0-hybrid, gene29558-v1.0-hybrid, gene29591-v1.0-hybrid, gene30015-v1.0-hybrid, gene30236-v1.0-hybrid, gene30520-v1.0-hybrid, gene30829-v1.0-hybrid, gene31042-v1.0-hybrid, gene31884-v1.0-hybrid, gene32394-v1.0-hybrid, gene32395-v1.0-hybrid, gene33962-v1.0-hybrid, gene34772-v1.0-hybrid

Regulon: gene31658-v1.0-hybrid targets
